Pectin degradation in Limnobaculum zhutongyuii

Class: Glycan metabolism. Proteins placed by automatic annotation (unreviewed entries).

Sub-pathway: 2-dehydro-3-deoxy-D-gluconate from pectin
Step 4 of 5: 5-dehydro-4-deoxy-D-glucuronate isomerase (EC 5.3.1.17). Genes: kduI (EKN56_15350, A0A411WN18)
  5-dehydro-4-deoxy-D-glucuronate = 3-deoxy-D-glycero-2,5-hexodiulosonate [RHEA:23896]
